Organism: Thermoanaerobaculum aquaticum. Proteins placed by automatic annotation (unreviewed entries).

Other members. Genes: EG19_08010 (A0A062XUK1)

Pathway: methylamine degradation (one-carbon metabolism) in Thermoanaerobaculum aquaticum.
